UDP-N-acetyl-alpha-D-glucosamine biosynthesis in Halanaerobium hydrogeniformans

Class: Nucleotide-sugar biosynthesis. Proteins placed by automatic annotation (unreviewed entries).

Sub-pathway: UDP-N-acetyl-alpha-D-glucosamine from N-acetyl-alpha-D-glucosamine 1-phosphate
Step 1 of 1: UDP-N-acetylglucosamine diphosphorylase (EC 2.7.7.23); glucosamine-1-phosphate N-acetyltransferase (EC 2.3.1.157). Genes: glmU (Halsa_1997, E4RJJ4)
  N-acetyl-alpha-D-glucosamine 1-phosphate + UTP + H(+) = UDP-N-acetyl-alpha-D-glucosamine + diphosphate [RHEA:13509]
  alpha-D-glucosamine 1-phosphate + acetyl-CoA = N-acetyl-alpha-D-glucosamine 1-phosphate + CoA + H(+) [RHEA:13725]
